MapMan bin: RNA processing > RNA 3'-end processing > mRNA polyadenylation > Cleavage Factor I (CF-Im) complex > component CPFS5/CFIm25
Species: Carica papaya
Database: MapMan bin assignment (PLAZA 5.0)
Identifier: 16.3.1.4.1
Parent bin: RNA processing > RNA 3'-end processing > mRNA polyadenylation > Cleavage Factor I (CF-Im) complex

Genes assigned to this bin (3):
- Cpa.g.sc107.45
- Cpa.g.sc18.228
- Cpa.g.sc371.3
